Organism: Paenibacillus psychroresistens. Proteins placed by automatic annotation (unreviewed entries).

Sub-pathway: D-ribose 5-phosphate from D-ribulose 5-phosphate (non-oxidative stage)
Step 1 of 1: ribose-5-phosphate isomerase (EC 5.3.1.6). Genes: rpiA (EHS13_31245, A0A6B8RTY2)
  aldehydo-D-ribose 5-phosphate = D-ribulose 5-phosphate [RHEA:14657]

Sub-pathway: D-glyceraldehyde 3-phosphate and beta-D-fructose 6-phosphate from D-ribose 5-phosphate and D-xylulose 5-phosphate (non-oxidative stage)
Step 2 of 3: transaldolase (EC 2.2.1.2). Genes: fsa (EHS13_21465, A0A6B8RLT1), fsa (EHS13_22430, A0A6B8RPY3)
  D-sedoheptulose 7-phosphate + D-glyceraldehyde 3-phosphate = D-erythrose 4-phosphate + beta-D-fructose 6-phosphate [RHEA:17053]

Sub-pathway: D-ribulose 5-phosphate from D-glucose 6-phosphate (oxidative stage)
Step 1 of 3: glucose-6-phosphate dehydrogenase (NADP(+)) (EC 1.1.1.49); glucose-6-phosphate dehydrogenase [NAD(P)(+)] (EC 1.1.1.363). Genes: zwf (EHS13_06890, A0A6B8REN5), zwf (EHS13_21475, A0A6B8RLK1)
  D-glucose 6-phosphate + NADP(+) = 6-phospho-D-glucono-1,5-lactone + NADPH + H(+) [RHEA:15841]
Step 3 of 3: phosphogluconate dehydrogenase (NADP(+)-dependent, decarboxylating) (EC 1.1.1.44). Genes: gndA (EHS13_19905, A0A6B8RLU1), gndA (EHS13_21455, A0A6B8RPN1)
  6-phospho-D-gluconate + NADP(+) = D-ribulose 5-phosphate + CO2 + NADPH [RHEA:10116]

Pathway: pentose phosphate pathway (carbohydrate degradation) in Paenibacillus psychroresistens.
